Prephenate biosynthesis in Stutzerimonas nosocomialis

Class: Metabolic intermediate biosynthesis. Proteins placed by automatic annotation (unreviewed entries).

Sub-pathway: prephenate from chorismate
Step 1 of 1: chorismate mutase (EC 5.4.99.5); prephenate dehydratase (EC 4.2.1.51). Genes: DN820_02250 (A0A5R9QJN0)
  chorismate = prephenate [RHEA:13897]
  prephenate + H(+) = 3-phenylpyruvate + CO2 + H2O [RHEA:21648]
